MapMan bin: RNA processing > RNA modification > adenosine deamination
Species: Carpinus fangiana
Database: MapMan bin assignment (PLAZA 5.0)
Identifier: 16.5.1
Parent bin: RNA processing > RNA modification
Child terms with annotated genes: RNA processing > RNA modification > adenosine deamination > tRNA adenosine deaminase (TAD1) (1); RNA processing > RNA modification > adenosine deamination > TAD2-TAD3 tRNA adenosine deaminase complex (2)

RNA processing > RNA modification > adenosine deamination > tRNA adenosine deaminase (TAD1) (1):
Cfa003949

RNA processing > RNA modification > adenosine deamination > TAD2-TAD3 tRNA adenosine deaminase complex (2):
Cfa007306, Cfa026363
